A KEGG organism pathway
Organism: Pseudomonas mosselii (Prokaryotes > Bacteria > other Gammaproteobacteria > Pseudomonas)
Projected from a reference pathway through KEGG orthologs, so not all of it need apply to this organism.
Only part of this genome's gene assignments is listed here.

## Interactions and regulation (reference wiring, genes placed by orthology)
- CLJ08_02200 [toxJ] induces expression of ribA/CLJ08_02170 [ribA], ribD, CLJ08_17455 [TC.BAT2], CLJ08_20765 [mexH]/CLJ08_23690 [mexH], CLJ08_20760 [mexI]/CLJ08_23695 [mexI] and CLJ08_02205 [oprM]/CLJ08_07550 [oprM].

## Genes
- CLJ08_02170: GTP cyclohydrolase II RibA [K01497; EC 3.5.4.25]
- ribA (CLJ08_15655): GTP cyclohydrolase II [K01497; EC 3.5.4.25]
- CLJ08_05120: 3-deoxy-7-phosphoheptulonate synthase class II [K01626; EC 2.5.1.54]
- CLJ08_25035: 3-deoxy-7-phosphoheptulonate synthase [K01626; EC 2.5.1.54]
- CLJ08_19670: long-chain fatty acid--CoA ligase [K01897; EC 6.2.1.3]
- CLJ08_19675: long-chain fatty acid--CoA ligase [K01897; EC 6.2.1.3]
- livG (CLJ08_06665): high-affinity branched-chain amino acid ABC transporter ATP-binding protein LivG [K01995]
- CLJ08_09900: ABC transporter ATP-binding protein [K01995]
- CLJ08_06670: ABC transporter ATP-binding protein [K01996]
- CLJ08_09895: ABC transporter ATP-binding protein [K01996]
- CLJ08_06655: high-affinity branched-chain amino acid ABC transporter permease LivH [K01997]
- CLJ08_09910: branched-chain amino acid ABC transporter permease [K01997]
- livM (CLJ08_06660): high-affinity branched-chain amino acid ABC transporter permease LivM [K01998]
- CLJ08_09905: high-affinity branched-chain amino acid ABC transporter permease LivM [K01998]
- CLJ08_06650: branched-chain amino acid ABC transporter substrate-binding protein [K01999]
- CLJ08_09915: branched chain amino acid ABC transporter substrate-binding protein [K01999]
- CLJ08_25865: ABC transporter ATP-binding protein [K02031]
- CLJ08_25870: ABC transporter ATP-binding protein [K02032]
- CLJ08_25855: ABC transporter permease [K02033]
- CLJ08_25860: ABC transporter permease [K02034]
- CLJ08_25875: ABC transporter substrate-binding protein [K02035]
- CLJ08_06105: spermidine/putrescine ABC transporter ATP-binding protein [K02052]
- CLJ08_15055: ABC transporter ATP-binding protein [K02052]
- CLJ08_06100: ABC transporter permease [K02053]
- CLJ08_15070: polyamine ABC transporter permease [K02053]
- CLJ08_06095: ABC transporter permease [K02054]
- CLJ08_15065: polyamine ABC transporter substrate-binding protein [K02054]
- CLJ08_00555: polyamine ABC transporter substrate-binding protein [K02055]
- CLJ08_06085: ABC transporter substrate-binding protein [K02055]
- CLJ08_15060: spermidine/putrescine ABC transporter substrate-binding protein [K02055]
- CLJ08_14400: signal recognition particle-docking protein FtsY [K03110]
- CLJ08_21120: DNA-binding response regulator [K07666]
- CLJ08_17455: EamA-like transporter family protein [K09936]
- ribD (CLJ08_02155): diaminohydroxyphosphoribosylaminopyrimidine deaminase / 5-amino-6-(5-phosphoribosylamino)uracil reductase [K11752; EC 3.5.4.26, 1.1.1.193]
- ribD (CLJ08_15615): diaminohydroxyphosphoribosylaminopyrimidine deaminase / 5-amino-6-(5-phosphoribosylamino)uracil reductase [K11752; EC 3.5.4.26, 1.1.1.193]
- CLJ08_02205: multidrug transporter [K18139]
- CLJ08_07550: multidrug transporter [K18139]
- CLJ08_20765: efflux transporter periplasmic adaptor subunit [K18306]
- CLJ08_23690: efflux transporter periplasmic adaptor subunit [K18306]
- CLJ08_20760: MexW/MexI family multidrug efflux RND transporter permease subunit [K18307]
- CLJ08_23695: multidrug efflux protein [K18307]
- CLJ08_02200: LuxR family transcriptional regulator, activator of tox operons [K20330]

Name of this pathway: Quorum sensing - Pseudomonas mosselii
KEGG pathway pmol02024
Class: Cellular Processes > Cellular community - prokaryotes
